Lipopolysaccharide Biosynthesis / Recycling in Duganella zoogloeoides ATCC 25935
Subsystem of EMBL GEMs Duganella zoogloeoides ATCC 25935, a genome-scale metabolic model of Duganella zoogloeoides ATCC 25935. It holds 47 reactions and 23 genes.
The model file names no subsystems; reactions are grouped by the subsystem or pathway that their identifiers have in BiGG, VMH, KEGG or MetaCyc, so a group may be only a fragment of its pathway.

- D-Arabinose 5-phosphate + H2O + Phosphoenolpyruvate → 3-Deoxy-D-manno-octulosonate 8-phosphate + Phosphate in the cytosol. 3-deoxy -D-manno-octulosonic -acid 8-phosphate synthase (EC 2.5.1.55), encoded by kdsA [WP_019920010_1].
- H2O + 3-Deoxy-D-manno-octulosonate 8-phosphate → 3-Deoxy-D-manno-2-octulosonate + Phosphate in the cytosol. 3-deoxy-manno-octulosonate-8-phosphatase (EC 3.1.3.45), no gene assigned.
- CTP + 3-Deoxy-D-manno-2-octulosonate → CMP-3-deoxy-D-manno-octulosonate + Diphosphate in the cytosol. 3-deoxy-manno-octulosonate cytidylyltransferase (EC 2.7.7.38), encoded by kdsB [WP_019920009_1].
- CMP-3-deoxy-D-manno-octulosonate + 2,3,2'3'-Tetrakis(beta-hydroxymyristoyl)-D-glucosaminyl-1,6-beta-D-glucosamine 1,4'-bisphosphate → CMP + H+ + KDO-lipid IV(A) in the cytosol. 3-deoxy-D-manno-octulosonic acid transferase (EC 2.4.99.12), encoded by F460_RS0108920 [WP_019921353_1].
- CMP-3-deoxy-D-manno-octulosonate + KDO-lipid IV(A) → CMP + H+ + KDO(2)-lipid IV(A) in the cytosol. 3-deoxy-D-manno-octulosonic acid transferase (EC 2.4.99.13), encoded by F460_RS0108920 [WP_019921353_1].
- Dodecanoyl-ACP (n-C12:0ACP) + KDO(2)-lipid IV(A) → Acyl carrier protein + KDO(2)-lipid IV(A) with laurate in the cytosol. Endotoxin Synthesis (lauroyl transferase) (EC 2.3.1.241), encoded by F460_RS0126215 [WP_026637817_1].
- (R)-3-Hydroxytetradecanoyl-[acyl-carrier protein] + UDP-N-acetyl-D-glucosamine ⇌ Acyl carrier protein + UDP-3-O-(3-hydroxytetradecanoyl)-N-acetylglucosamine in the cytosol. UDP-N-acetylglucosamine acyltransferase (EC 2.3.1.129), encoded by lpxA [WP_019919680_1] or (acpP [WP_008449912_1] and lpxA [WP_019919680_1]).
- H2O + UDP-3-O-(3-hydroxytetradecanoyl)-N-acetylglucosamine → Acetate + UDP-3-O-(3-hydroxytetradecanoyl)-D-glucosamine in the cytosol. UDP-3-O-acetylglucosamine deacetylase (EC 3.5.1.108), encoded by F460_RS0109385 [WP_019921446_1].
- (R)-3-Hydroxytetradecanoyl-[acyl-carrier protein] + UDP-3-O-(3-hydroxytetradecanoyl)-D-glucosamine → Acyl carrier protein + H+ + UDP-2,3-bis(3-hydroxytetradecanoyl)glucosamine in the cytosol. UDP-3-O-(3-hydroxymyristoyl)glucosamine acyltransferase (EC 2.3.1.191), encoded by lpxD [WP_026636886_1].
- 2,3-Bis(3-hydroxytetradecanoyl)-beta-D-glucosaminyl 1-phosphate + UDP-2,3-bis(3-hydroxytetradecanoyl)glucosamine → H+ + Lipid A Disaccharide + UDP in the cytosol. Lipid A disaccaride synthase (EC 2.4.1.182), encoded by WP_019919679.1.
- ATP + Lipid A Disaccharide → ADP + H+ + 2,3,2'3'-Tetrakis(beta-hydroxymyristoyl)-D-glucosaminyl-1,6-beta-D-glucosamine 1,4'-bisphosphate in the cytosol. Tetraacyldisaccharide 4'kinase (EC 2.7.1.130), encoded by F460_RS0111260 [WP_084669948_1].
- H2O + UDP-2,3-bis(3-hydroxytetradecanoyl)glucosamine → 2 H+ + 2,3-Bis(3-hydroxytetradecanoyl)-beta-D-glucosaminyl 1-phosphate + UMP in the cytosol. UDP-sugar hydrolase (EC 3.6.1.54), encoded by F460_RS0113260 [WP_019922205_1].
- KDO(2)-lipid IV(A) with laurate + Myristoyl-ACP (n-C14:0ACP) → Acyl carrier protein + KDO(2)-lipid (A) in the cytosol. Endotoxin Synthesis (myristoyl transferase) (EC 2.3.1.243), no gene assigned.
- ADP-L-glycero-D-manno-heptose + KDO(2)-lipid (A) → ADP + H+ + Heptosyl-kdo2-lipidA in the cytosol. Heptosyltransferase I (LPS core synthesis) (EC 2.4), encoded by waaC [WP_019921352_1].
- ADP-L-glycero-D-manno-heptose + Heptosyl-kdo2-lipidA → ADP + H+ + Heptosyl-heptosyl-kdo2-lipidA in the cytosol. Heptosyltransferase II (LPS core synthesis) (EC 2), encoded by waaF [WP_019920646_1].
- ATP + Heptosyl-heptosyl-kdo2-lipidA → ADP + H+ + Phospho-heptosyl-heptosyl-kdo2-lipidA in the cytosol. LPS heptose kinase I (LPS core synthesis), no gene assigned.
- ADP-L-glycero-D-manno-heptose + Phospho-heptosyl-heptosyl-kdo2-lipidA → ADP + H+ + Heptosyl-phospho-heptosyl-heptosyl-kdo2-lipidA in the cytosol. Heptosyltransferase III (LPS core synthesis), no gene assigned.
- ATP + Heptosyl-phospho-heptosyl-heptosyl-kdo2-lipidA → ADP + H+ + Phospho-heptosyl-phospho-heptosyl-heptosyl-kdo2-lipidA in the cytosol. LPS heptose kinase II (LPS core synthesis), no gene assigned.
- CMP-3-deoxy-D-manno-octulosonate + Phospho-heptosyl-phospho-heptosyl-heptosyl-kdo2-lipidA → CMP + H+ + Kdo-phospho-heptosyl-phospho-heptosyl-heptosyl-kdo2-lipidA in the cytosol. 3-deoxy-D-manno-octulosonic acid transferase III (LPS core biosynthesis), no gene assigned.
- DTDP-L-rhamnose + Kdo-phospho-heptosyl-phospho-heptosyl-heptosyl-kdo2-lipidA → DTDP + H+ + Inner core oligosaccharide lipid A (E coli) in the cytosol. Rhamnosyltransferase I (LPS core biosynthesis), no gene assigned.
- Inner core oligosaccharide lipid A (E coli) + UDPglucose → Glucosyl-inner core oligosaccharide lipid A + H+ + UDP in the cytosol. Glucosyltransferase I (LPS core synthesis), no gene assigned.
- Glucosyl-inner core oligosaccharide lipid A + UDPglucose → Galactosyl-glucosyl-inner core oligosaccharide lipid A + H+ + UDP in the cytosol. Galactosyltransferase I (LPS core synthesis), no gene assigned.
- Galactosyl-glucosyl-inner core oligosaccharide lipid A + UDPglucose → Glucosyl-galactosyl-glucosyl-inner core oligosaccharide lipid A + H+ + UDP in the cytosol. Glucosyltransferase II (LPS core synthesis), no gene assigned.
- Glucosyl-galactosyl-glucosyl-inner core oligosaccharide lipid A + UDPglucose → Glucosyl-glucosyl-galactosyl-glucosyl-inner core oligosaccharide lipid A + H+ + UDP in the cytosol. Glucosyltransferase III (LPS core synthesis), no gene assigned.
- ADP-L-glycero-D-manno-heptose + Glucosyl-glucosyl-galactosyl-glucosyl-inner core oligosaccharide lipid A → ADP + Core oligosaccharide lipid A + H+ in the cytosol. Heptosyltransferase IV (LPS core synthesis) (EC 2.4.1.56), no gene assigned.
- ATP [cytosol] + Core oligosaccharide lipid A [cytosol] + H2O [cytosol] → ADP [cytosol] + H+ [cytosol] + Phosphate [cytosol] + Core oligosaccharide lipid A [periplasm]. Core oligosaccharide lipid A transport via ABC system (periplasm), encoded by msbA [WP_019923237_1].
- Core oligosaccharide lipid A [periplasm] → Core oligosaccharide lipid A [extracellular space]. Core oligosaccharide lipid A transport via vector (periplasm to extracellular), no gene assigned.
- Core oligosaccharide lipid A + (O16 antigen)x4 undecaprenyl diphosphate → H+ + (O16 antigen)x4 core oligosaccharide lipid A + Undecaprenyl diphosphate in the periplasm. O16 anitgen (x4) ligase (periplasm), no gene assigned.
- (O16 antigen)x4 core oligosaccharide lipid A [periplasm] → (O16 antigen)x4 core oligosaccharide lipid A [extracellular space]. O16 antigen (x4) core oligosaccharide lipid A transport (periplasm to extracellular), no gene assigned.
- ATP [cytosol] + H2O [cytosol] + KDO(2)-lipid (A) [cytosol] → ADP [cytosol] + H+ [cytosol] + Phosphate [cytosol] + KDO(2)-lipid (A) [periplasm]. Lipid A transport via ABC system (periplasm), encoded by msbA [WP_019923237_1] or F460_RS0104580 [WP_084669801_1].
- KDO(2)-lipid (A) + Phosphatidylethanolamine (dihexadec-9enoyl, n-C16:1) → 1,2-Diacyl-sn-glycerol (dihexadec-9-enoyl, n-C16:1) + Phosphoethanolamine KDO(2)-lipid (A) in the periplasm. Phosphoethanolamine transferase (c-C16:1), encoded by WP_019923503.1 or WP_019923883.1.
- ATP [cytosol] + H2O [cytosol] + Phosphoethanolamine KDO(2)-lipid (A) [periplasm] → ADP [cytosol] + H+ [cytosol] + Phosphate [cytosol] + Phosphoethanolamine KDO(2)-lipid (A) [extracellular space]. Phosphoethanolamine lipid A transport via ABC system (periplasm to extracellular), no gene assigned.
- KDO(2)-lipid (A) + Phosphatidylethanolamine (dioctadec-11-enoyl, n-C18:1) → 1,2-Diacyl-sn-glycerol (dioctadec-11-enoyl, n-C18:1) + Phosphoethanolamine KDO(2)-lipid (A) in the periplasm. Phosphoethanolamine transferase (c-C16:1), encoded by WP_019923503.1 or WP_019923883.1.
- Acetyl-CoA + Rhamanosyl-N-acetylglucosamyl-undecaprenyl diphosphate → O-acetyl-rhamanosyl-N-acetylglucosamyl-undecaprenyl diphosphate + CoA in the cytosol. Rhamanosyl-N-acetylglucosamyl-undecaprenyl diphosphate O-acetyltransferase (LPS O16 antigen biosynthesis), encoded by F460_RS0117355 [WP_084670040_1].
- O-acetyl-rhamanosyl-N-acetylglucosamyl-undecaprenyl diphosphate + UDPglucose → Glucosyl-O-acetyl-rhamanosyl-N-acetylglucosamyl-undecaprenyl diphosphate + H+ + UDP in the cytosol. Glucosyltransferase I (LPS O16 antigen biosynthesis), no gene assigned.
- Glucosyl-O-acetyl-rhamanosyl-N-acetylglucosamyl-undecaprenyl diphosphate + UDP-D-galacto-1,4-furanose → Galactofuranosyl-glucosyl-O-acetyl-rhamanosyl-N-acetylglucosamyl-undecaprenyl diphosphate + H+ + UDP in the cytosol. Galactofuranosyltransferase (LPS O16 antigen biosynthesis), no gene assigned.
- Galactofuranosyl-glucosyl-O-acetyl-rhamanosyl-N-acetylglucosamyl-undecaprenyl diphosphate + UDPglucose → H+ + O16 antigen undecaprenyl diphosphate + UDP in the cytosol. Glucosyltransferase II (LPS O16 antigen biosynthesis), no gene assigned.
- O16 antigen undecaprenyl diphosphate [cytosol] → O16 antigen undecaprenyl diphosphate [periplasm]. O16 antigen (flippase, cytoplasm to periplasm), no gene assigned.
- 2 O16 antigen undecaprenyl diphosphate → H+ + (O16 antigen)x2 undecaprenyl diphosphate + Undecaprenyl diphosphate in the periplasm. O16 antigen polymerase (periplasm), no gene assigned.
- (O16 antigen)x2 undecaprenyl diphosphate + O16 antigen undecaprenyl diphosphate → H+ + (O16 antigen)x3 undecaprenyl diphosphate + Undecaprenyl diphosphate in the periplasm. O16 antigen polymerase (periplasm), no gene assigned.
- (O16 antigen)x3 undecaprenyl diphosphate + O16 antigen undecaprenyl diphosphate → H+ + (O16 antigen)x4 undecaprenyl diphosphate + Undecaprenyl diphosphate in the periplasm. O16 antigen polymerase (periplasm), no gene assigned.
- Sedoheptulose 7-phosphate → D-Glycero-D-manno-heptose 7-phosphate in the cytosol. Sedoheptulose 7-phosphate isomerase (EC 5.3.1.28), encoded by F460_RS0116255 [WP_019922793_1] or F460_RS0123395 [WP_019924185_1].
- ATP + D-Glycero-D-manno-heptose 7-phosphate → ADP + D-Glycero-D-manno-heptose 1,7-bisphosphate + H+ in the cytosol. D-glycero-D-manno-heptose 7-phosphate kinase, encoded by rfaE1 [WP_019921784_1] or F460_RS0113690 [WP_019922287_1].
- D-Glycero-D-manno-heptose 1,7-bisphosphate + H2O → D-Glycero-D-manno-heptose 1-phosphate + Phosphate in the cytosol. D-glycero-D-manno-heptose 1,7-bisphosphate phosphatase, no gene assigned.
- ATP + D-Glycero-D-manno-heptose 1-phosphate + H+ → ADP-D-glycero-D-manno-heptose + Diphosphate in the cytosol. D-glycero-D-manno-hepose 1-phosphate adenyltransferase (EC 2.7.7.70), encoded by rfaE1 [WP_019921784_1] or F460_RS0113690 [WP_019922287_1].
- ADP-D-glycero-D-manno-heptose → ADP-L-glycero-D-manno-heptose in the cytosol. ADP-D-glycero-D-manno-heptose epimerase (EC 5.1.3.20), encoded by rfaD [WP_026637072_1].
- Undecaprenyl phosphate [periplasm] → Undecaprenyl phosphate [cytosol]. Undecaprenyl phosphate transport (cytoplasm to periplasm), no gene assigned.